NAD biosynthesis in Sneathia vaginalis SN35

Genome GCF_000973085.1 (Fusobacteriota); 2 of 9 orthologous groups present.

- PncB, Nicotinate phosphoribosyltransferase (COG1488; EC 6.3.4.21): VC03_RS03640 (WP_046328713.1, 475 aa)
- NadR, Nicotinamide mononucleotide adenylyltransferase (COG1056; EC 2.7.7.1): VC03_RS06515 (WP_052727643.1, 355 aa)
Not found in this genome: NadB (COG0029), NadA (COG0379), NadC (COG0157), NadD (COG1057), NadE (COG0171), PncC (COG1546), NadR3 (COG3172)
